Organism: Malassezia vespertilionis. Proteins placed by automatic annotation (unreviewed entries).

Sub-pathway: N(2)-acetyl-L-ornithine from L-glutamate
Step 1 of 4: amino-acid N-acetyltransferase (EC 2.3.1.1). Genes: ARG2 (MVES_000116, A0A2N1JG03)
  L-glutamate + acetyl-CoA = N-acetyl-L-glutamate + CoA + H(+) [RHEA:24292]
Step 1 of 4: amino-acid N-acetyltransferase (EC 2.3.1.1); glutamate N-acetyltransferase (EC 2.3.1.35). Genes: MVES_002182 (A0A2N1JBF5)
  L-glutamate + acetyl-CoA = N-acetyl-L-glutamate + CoA + H(+) [RHEA:24292]
  N(2)-acetyl-L-ornithine + L-glutamate = N-acetyl-L-glutamate + L-ornithine [RHEA:15349]
Step 2 of 4: acetylglutamate kinase (EC 2.7.2.8). Genes: MVES_001004 (A0A2N1JET5)
  N-acetyl-L-glutamate + ATP = N-acetyl-L-glutamyl 5-phosphate + ADP [RHEA:14629]

Not placed at a step:
Other members. Genes: ARG1 (MVES_000474, A0A2N1JGE4)

Pathway: L-arginine biosynthesis (amino-acid biosynthesis) in Malassezia vespertilionis.
